# Novobiocin biosynthesis - Lacibacter sediminis
KEGG pathway lacs00401
Organism: Lacibacter sediminis (Prokaryotes > Bacteria > Bacteroidota > Lacibacter)
Derived from the reference map by orthology, which does not show that the pathway is active here.
Class: Metabolism > Biosynthesis of other secondary metabolites

## Reactions
L-Tyrosine <=> 3-(4-Hydroxyphenyl)pyruvate. L-Tyrosine + 2-Oxoglutarate <=> 3-(4-Hydroxyphenyl)pyruvate + L-Glutamate (R00734, EC 2.6.1.1, 2.6.1.9). Catalysed by aspartate aminotransferase: H4075_12140, H4075_14640, H4075_21535; histidinol-phosphate aminotransferase: H4075_04520, hisC (H4075_12575).
Prephenate => 3-(4-Hydroxyphenyl)pyruvate. Prephenate + NAD+ <=> 3-(4-Hydroxyphenyl)pyruvate + CO2 + NADH + H+ (R01728, EC 1.3.1.12). Catalysed by prephenate dehydrogenase: H4075_16425.
